One subsystem of KBase model GCF_000830985.1, a genome-scale metabolic model of Marinobacter similis: 91 reactions and 17 genes.
The model file names no subsystems; reactions are grouped by the subsystem or pathway that their identifiers have in BiGG, VMH, KEGG or MetaCyc, so a group may be only a fragment of its pathway.

1. Lysophospholipase L1 (2-acylglycerophosphoethanolamine, n-C16:1) (periplasm), EC 3.1.1.5
   H2O + 1-Acyl-sn-glycero-3-phosphoethanolamine hexadec-9-enoyl <-> H+ + Glycerophosphoethanolamine + hexadecenoate  (cytosol)
   Genes: AU14_RS17510 and AU14_RS06160

2. Lysophospholipase L2 (2-acylglycerophosphoethanolamine, n-C12:0), EC 3.1.1.5
   H2O + 2-Acyl-sn-glycero-3-phosphoethanolamine dodecanoyl <-> H+ + Glycerophosphoethanolamine + ddca  (cytosol)
   Genes: AU14_RS17510 and AU14_RS06160

3. Lysophospholipase L1 (2-acylglycerophosphoethanolamine, n-C18:1) (periplasm), EC 3.1.1.5
   H2O + L-2-Lysophosphatidylethanolamine <-> H+ + Glycerophosphoethanolamine + octadecenoate  (cytosol)
   Genes: AU14_RS17510 and AU14_RS06160

4. Lysophospholipase L2 (2-acylglycerophosphoethanolamine, n-C16:0), EC 3.1.1.5
   H2O + 2-Acyl-sn-glycero-3-phosphoethanolamine (n-C16:0) <-> H+ + Palmitate + Glycerophosphoethanolamine  (cytosol)
   Genes: AU14_RS17510 and AU14_RS06160

5. Lysophospholipase L1 (2-acylglycerophosphotidate, n-C16:0) (periplasm), EC 3.1.1.5
   H2O + 1-hexadecanoyl-sn-glycerol 3-phosphate <-> 2 H+ + Glycerol-3-phosphate + Palmitate  (cytosol)
   Genes: AU14_RS17510 and AU14_RS06160

6. Lysophospholipase L2 (2-acylglycerophosphotidate, n-C12:0), EC 3.1.1.5
   H2O + 2-dodecanoyl-sn-glycerol 3-phosphate <-> 2 H+ + Glycerol-3-phosphate + ddca  (cytosol)
   Genes: AU14_RS17510 and AU14_RS06160

7. Lysophospholipase L1 (2-acylglycerophosphotidate, n-C12:0) (periplasm), EC 3.1.1.5
   H2O + 1-dodecanoyl-sn-glycerol 3-phosphate <-> H+ + Glycerol-3-phosphate + ddca  (cytosol)
   Genes: AU14_RS17510 and AU14_RS06160

8. Lysophospholipase L2 (2-acylglycerophosphotidate, n-C18:1), EC 3.1.1.5
   H2O + 2-octadec-11-enoyl-sn-glycerol 3-phosphate <-> 2 H+ + Glycerol-3-phosphate + octadecenoate  (cytosol)
   Genes: AU14_RS17510 and AU14_RS06160

9. Lysophospholipase L1 (2-acylglycerophosphotidate, n-C18:1) (periplasm), EC 3.1.1.5
   H2O + 1-octadec-11-enoyl-sn-glycerol 3-phosphate <-> 2 H+ + Glycerol-3-phosphate + octadecenoate  (cytosol)
   Genes: AU14_RS17510 and AU14_RS06160

10. sn-Glycerol-3-phosphate:NADP+ 2-oxidoreductase, EC 1.1.1.94
   NADP + Glycerol-3-phosphate <-> NADPH + H+ + Glycerone-phosphate  (cytosol)
   Genes: AU14_RS01695

11. sn-Glycerol-3-phosphate:NAD+ 2-oxidoreductase, EC 1.1.1.8, 1.1.1.94
   NAD + Glycerol-3-phosphate <-> NADH + H+ + Glycerone-phosphate  (cytosol)
   Genes: AU14_RS01695

12. glycerol-3-phosphate acyltransferase (C18:0), EC 2.3.1.15
   H+ + Glycerol-3-phosphate + Octadecanoyl-ACP -> ACP + 1-octadecanoyl-sn-glycerol 3-phosphate  (cytosol)
   Genes: AU14_RS14150

13. Lysophospholipase L1 (2-acylglycerophosphotidate, n-C18:0) (periplasm), EC 3.1.1.5
   H2O + 1-octadecanoyl-sn-glycerol 3-phosphate <-> H+ + Glycerol-3-phosphate + ocdca  (cytosol)
   Genes: AU14_RS17510 and AU14_RS06160

14. Phosphatidylglycerol synthase (n-C16:0), EC 2.7.8.5
   Glycerol-3-phosphate + CDP-1,2-dihexadecanoylglycerol <-> CMP + Phosphatidylglycerophosphate dihexadecanoyl  (cytosol)
   Genes: AU14_RS02510 and AU14_RS00800 and AU14_RS16465

15. phosphatidylglycerol phosphate phosphatase (n-C16:0), EC 3.1.3.27
   H2O + Phosphatidylglycerophosphate dihexadecanoyl -> Phosphate + H+ + Phosphatidylglycerol dihexadecanoyl  (cytosol)
   Genes: AU14_RS13570

16. Phosphatidylglycerol synthase (n-C18:1), EC 2.7.8.5
   Glycerol-3-phosphate + CDP-1,2-dioctadec-11-enoylglycerol <-> CMP + Phosphatidylglycerophosphate dioctadec-11-enoyl  (cytosol)
   Genes: AU14_RS02510 and AU14_RS00800 and AU14_RS16465

17. phosphatidylglycerol phosphate phosphatase (n-C18:1), EC 3.1.3.27
   H2O + Phosphatidylglycerophosphate dioctadec-11-enoyl -> Phosphate + H+ + Phosphatidylglycerol dioctadec-11-enoyl  (cytosol)
   Genes: AU14_RS13570

18. Lysophospholipase L2 (2-acylglycerophosphotidate, n-C18:0), EC 3.1.1.5
   H2O + 2-octadecanoyl-sn-glycerol 3-phosphate <-> 2 H+ + Glycerol-3-phosphate + ocdca  (cytosol)
   Genes: AU14_RS17510 and AU14_RS06160

19. Lysophospholipase L2 (2-acylglycerophosphotidate, n-C16:1), EC 3.1.1.5
   H2O + 2-hexadec-9-enoyl-sn-glycerol 3-phosphate <-> 2 H+ + Glycerol-3-phosphate + hexadecenoate  (cytosol)
   Genes: AU14_RS17510 and AU14_RS06160

20. glycerol-3-phosphate acyltransferase (C12:0), EC 2.3.1.15
   Glycerol-3-phosphate + Dodecanoyl-ACP -> ACP + 1-dodecanoyl-sn-glycerol 3-phosphate  (cytosol)
   Genes: AU14_RS14150

21. 1-tetradecanoyl-sn-glycerol 3-phosphate O-acyltransferase (n-C12:0), EC 2.3.1.51
   H+ + Dodecanoyl-ACP + 1-dodecanoyl-sn-glycerol 3-phosphate -> ACP + 1,2-didodecanoyl-sn-glycerol 3-phosphate  (cytosol)
   Genes: AU14_RS09060 and AU14_RS03845 and AU14_RS07705 and AU14_RS07425 and AU14_RS01070

22. CDP-diacylglycerol synthetase (n-C12:0), EC 2.7.7.41
   CTP + 1,2-didodecanoyl-sn-glycerol 3-phosphate <-> PPi + H+ + CDP-1,2-didodecanoylglycerol  (cytosol)
   Genes: AU14_RS16215

23. Phosphatidylserine syntase (n-C12:0), EC 2.7.8.8
   L-Serine + CDP-1,2-didodecanoylglycerol -> CMP + 2 H+ + phosphatidylserine didodecanoyl  (cytosol)
   Genes: AU14_RS13755

24. Phosphatidylglycerol synthase (n-C12:0), EC 2.7.8.5
   Glycerol-3-phosphate + CDP-1,2-didodecanoylglycerol <-> CMP + Phosphatidylglycerophosphate didodecanoyl  (cytosol)
   Genes: AU14_RS02510 and AU14_RS00800 and AU14_RS16465

25. phosphatidylglycerol phosphate phosphatase (n-C14:0), EC 3.1.3.27
   H2O + Phosphatidylglycerophosphate didodecanoyl -> Phosphate + H+ + Phosphatidylglycerol didodecanoyl  (cytosol)
   Genes: AU14_RS13570

26. Phosphatidylglycerol synthase (n-C18:0), EC 2.7.8.5
   Glycerol-3-phosphate + CDP-1,2-dioctadecanoylglycerol <-> CMP + Phosphatidylglycerophosphate dioctadecanoyl  (cytosol)
   Genes: AU14_RS02510 and AU14_RS00800 and AU14_RS16465

27. phosphatidylglycerol phosphate phosphatase (n-C18:0), EC 3.1.3.27
   H2O + Phosphatidylglycerophosphate dioctadecanoyl -> Phosphate + H+ + Phosphatidylglycerol dioctadecanoyl  (cytosol)
   Genes: AU14_RS13570

28. Lysophospholipase L2 (2-acylglycerophosphotidate, n-C16:0), EC 3.1.1.5
   H2O + 2-hexadecanoyl-sn-glycerol 3-phosphate <-> 2 H+ + Glycerol-3-phosphate + Palmitate  (cytosol)
   Genes: AU14_RS17510 and AU14_RS06160

29. glycerol-3-phosphate acyltransferase (C14:0), EC 2.3.1.15
   Glycerol-3-phosphate + Myristoyl-ACP -> ACP + 1-tetradecanoyl-sn-glycerol 3-phosphate  (cytosol)
   Genes: AU14_RS14150

30. 1-tetradecanoyl-sn-glycerol 3-phosphate O-acyltransferase (n-C14:0), EC 2.3.1.51
   H+ + Myristoyl-ACP + 1-tetradecanoyl-sn-glycerol 3-phosphate -> ACP + 1,2-ditetradecanoyl-sn-glycerol 3-phosphate  (cytosol)
   Genes: AU14_RS09060 and AU14_RS03845 and AU14_RS07705 and AU14_RS07425 and AU14_RS01070

31. CDP-diacylglycerol synthetase (n-C14:0), EC 2.7.7.41
   CTP + 1,2-ditetradecanoyl-sn-glycerol 3-phosphate <-> PPi + H+ + CDP-1,2-ditetradecanoylglycerol  (cytosol)
   Genes: AU14_RS16215

32. Phosphatidylserine syntase (n-C14:0), EC 2.7.8.8
   L-Serine + CDP-1,2-ditetradecanoylglycerol -> CMP + 2 H+ + phosphatidylserine ditetradecanoyl  (cytosol)
   Genes: AU14_RS13755

33. Phosphatidylglycerol synthase (n-C14:0), EC 2.7.8.5
   Glycerol-3-phosphate + CDP-1,2-ditetradecanoylglycerol <-> CMP + Phosphatidylglycerophosphate ditetradecanoyl  (cytosol)
   Genes: AU14_RS02510 and AU14_RS00800 and AU14_RS16465

34. phosphatidylglycerol phosphate phosphatase (n-C14:0), EC 3.1.3.27
   H2O + Phosphatidylglycerophosphate ditetradecanoyl -> Phosphate + H+ + Phosphatidylglycerol ditetradecanoyl  (cytosol)
   Genes: AU14_RS13570

35. Lysophospholipase L1 (2-acylglycerophosphotidate, n-C14:0) (periplasm), EC 3.1.1.5
   H2O + 1-tetradecanoyl-sn-glycerol 3-phosphate <-> H+ + Glycerol-3-phosphate + Myristic acid  (cytosol)
   Genes: AU14_RS17510 and AU14_RS06160

36. glycerol-3-phosphate acyltransferase (C18:1), EC 2.3.1.15
   2 H+ + Glycerol-3-phosphate + Octadecenoyl-ACP -> ACP + 1-octadec-11-enoyl-sn-glycerol 3-phosphate  (cytosol)
   Genes: AU14_RS14150

37. 1-octadec-7-enoyl-sn-glycerol 3-phosphate O-acyltransferase (n-C18:1), EC 2.3.1.51
   H+ + Octadecenoyl-ACP + 1-octadec-11-enoyl-sn-glycerol 3-phosphate -> ACP + 1,2-dioctadec-11-enoyl-sn-glycerol 3-phosphate  (cytosol)
   Genes: AU14_RS09060 and AU14_RS03845 and AU14_RS07705 and AU14_RS07425 and AU14_RS01070

38. CDP-diacylglycerol synthetase (n-C18:1), EC 2.7.7.41
   CTP + 1,2-dioctadec-11-enoyl-sn-glycerol 3-phosphate <-> PPi + H+ + CDP-1,2-dioctadec-11-enoylglycerol  (cytosol)
   Genes: AU14_RS16215

39. Phosphatidylserine syntase (n-C18:1), EC 2.7.8.8
   L-Serine + CDP-1,2-dioctadec-11-enoylglycerol -> CMP + 2 H+ + phosphatidylserine dioctadec-11-enoyl  (cytosol)
   Genes: AU14_RS13755

40. Phosphatidylglycerol synthase (n-C14:1), EC 2.7.8.5
   Glycerol-3-phosphate + CDP-1,2-ditetradec-7-enoylglycerol <-> CMP + Phosphatidylglycerophosphate ditetradec-7-enoyl  (cytosol)
   Genes: AU14_RS02510 and AU14_RS00800 and AU14_RS16465

41. phosphatidylglycerol phosphate phosphatase (n-C14:1), EC 3.1.3.27
   H2O + Phosphatidylglycerophosphate ditetradec-7-enoyl -> Phosphate + H+ + Phosphatidylglycerol ditetradec-7-enoyl  (cytosol)
   Genes: AU14_RS13570

42. Lysophospholipase L2 (2-acylglycerophosphotidate, n-C14:0), EC 3.1.1.5
   H2O + 2-tetradecanoyl-sn-glycerol 3-phosphate <-> 2 H+ + Glycerol-3-phosphate + Myristic acid  (cytosol)
   Genes: AU14_RS17510 and AU14_RS06160

43. glycerol-3-phosphate acyltransferase (C14:1), EC 2.3.1.15
   2 H+ + Glycerol-3-phosphate + Tetradecenoyl-ACP -> ACP + 1-tetradec-7-enoyl-sn-glycerol 3-phosphate  (cytosol)
   Genes: AU14_RS14150

44. Lysophospholipase L1 (2-acylglycerophosphotidate, n-C14:1) (periplasm), EC 3.1.1.5
   H2O + 1-tetradec-7-enoyl-sn-glycerol 3-phosphate -> 2 H+ + Glycerol-3-phosphate + tetradecenoate  (cytosol)
   Genes: AU14_RS17510 and AU14_RS06160

45. glycerol-3-phosphate acyltransferase (C16:1), EC 2.3.1.15
   2 H+ + Glycerol-3-phosphate + Hexadecenoyl-ACP -> ACP + 1-hexadec-9-enoyl-sn-glycerol 3-phosphate  (cytosol)
   Genes: AU14_RS14150

46. 1-hexadec-7-enoyl-sn-glycerol 3-phosphate O-acyltransferase (n-C16:1), EC 2.3.1.51
   H+ + Hexadecenoyl-ACP + 1-hexadec-9-enoyl-sn-glycerol 3-phosphate -> ACP + 1,2-dihexadec-9-enoyl-sn-glycerol 3-phosphate  (cytosol)
   Genes: AU14_RS09060 and AU14_RS03845 and AU14_RS07705 and AU14_RS07425 and AU14_RS01070

47. CDP-diacylglycerol synthetase (n-C16:1), EC 2.7.7.41
   CTP + 1,2-dihexadec-9-enoyl-sn-glycerol 3-phosphate <-> PPi + H+ + CDP-1,2-dihexadec-9-enoylglycerol  (cytosol)
   Genes: AU14_RS16215

48. Phosphatidylserine syntase (n-C16:1), EC 2.7.8.8
   L-Serine + CDP-1,2-dihexadec-9-enoylglycerol -> CMP + 2 H+ + phosphatidylserine dihexadec-9-enoyl  (cytosol)
   Genes: AU14_RS13755

49. Phosphatidylglycerol synthase (n-C16:1), EC 2.7.8.5
   Glycerol-3-phosphate + CDP-1,2-dihexadec-9-enoylglycerol <-> CMP + Phosphatidylglycerophosphate dihexadec-9-enoyl  (cytosol)
   Genes: AU14_RS02510 and AU14_RS00800 and AU14_RS16465

50. phosphatidylglycerol phosphate phosphatase (n-C16:1), EC 3.1.3.27
   H2O + Phosphatidylglycerophosphate dihexadec-9-enoyl -> Phosphate + H+ + Phosphatidylglycerol dihexadec-9-enoyl  (cytosol)
   Genes: AU14_RS13570

51. Lysophospholipase L1 (2-acylglycerophosphotidate, n-C16:1) (periplasm), EC 3.1.1.5
   H2O + 1-hexadec-9-enoyl-sn-glycerol 3-phosphate <-> 2 H+ + Glycerol-3-phosphate + hexadecenoate  (cytosol)
   Genes: AU14_RS17510 and AU14_RS06160

52. glycerol-3-phosphate acyltransferase (C16:0), EC 2.3.1.15
   2 H+ + Glycerol-3-phosphate + Palmitoyl-ACP -> ACP + 1-hexadecanoyl-sn-glycerol 3-phosphate  (cytosol)
   Genes: AU14_RS14150

53. 1-hexadecanoyl-sn-glycerol 3-phosphate O-acyltransferase (n-C16:0), EC 2.3.1.51
   H+ + Palmitoyl-ACP + 1-hexadecanoyl-sn-glycerol 3-phosphate -> ACP + 1,2-dihexadecanoyl-sn-glycerol 3-phosphate  (cytosol)
   Genes: AU14_RS09060 and AU14_RS03845 and AU14_RS07705 and AU14_RS07425 and AU14_RS01070

54. CDP-diacylglycerol synthetase (n-C16:0), EC 2.7.7.41
   CTP + 1,2-dihexadecanoyl-sn-glycerol 3-phosphate <-> PPi + H+ + CDP-1,2-dihexadecanoylglycerol  (cytosol)
   Genes: AU14_RS16215

55. Phosphatidylserine syntase (n-C16:0), EC 2.7.8.8
   L-Serine + CDP-1,2-dihexadecanoylglycerol -> CMP + 2 H+ + phosphatidylserine dihexadecanoyl  (cytosol)
   Genes: AU14_RS13755

56. Lysophospholipase L1 (2-acylglycerophosphoglycerol, n-C16:1) (periplasm), EC 3.1.1.5
   H2O + 1-Acyl-sn-glycero-3-phosphoglycerol hexadec-9-enoyl <-> H+ + Glycerophosphoglycerol + hexadecenoate  (cytosol)
   Genes: AU14_RS17510 and AU14_RS06160

57. Glycerophosphodiester phosphodiesterase (Glycerophosphoglycerol), EC 3.1.4.46
   H2O + Glycerophosphoglycerol -> H+ + Glycerol-3-phosphate + Glycerol  (cytosol)
   Genes: AU14_RS14390

58. Lysophospholipase L2 (2-acylglycerophosphoglycerol, n-C12:0), EC 3.1.1.5
   H2O + 2-Acyl-sn-glycero-3-phosphoglycerol dodecanoyl <-> H+ + ddca + Glycerophosphoglycerol  (cytosol)
   Genes: AU14_RS17510 and AU14_RS06160

59. Lysophospholipase L1 (2-acylglycerophosphoethanolamine, n-C12:0) (periplasm), EC 3.1.1.5
   H2O + 1-Acyl-sn-glycero-3-phosphoethanolamine dodecanoyl <-> H+ + Glycerophosphoethanolamine + ddca  (cytosol)
   Genes: AU14_RS17510 and AU14_RS06160

60. Lysophospholipase L2 (2-acylglycerophosphoethanolamine, n-C18:1), EC 3.1.1.5
   H2O + 2-Acyl-sn-glycero-3-phosphoethanolamine octadec-11-enoyl <-> H+ + Glycerophosphoethanolamine + octadecenoate  (cytosol)
   Genes: AU14_RS17510 and AU14_RS06160

61. Lysophospholipase L2 (2-acylglycerophosphoethanolamine, n-C14:0), EC 3.1.1.5
   H2O + 2-Acyl-sn-glycero-3-phosphoethanolamine tetradecanoyl <-> H+ + Glycerophosphoethanolamine + Myristic acid  (cytosol)
   Genes: AU14_RS17510 and AU14_RS06160

62. Lysophospholipase L2 (2-acylglycerophosphoethanolamine, n-C18:0), EC 3.1.1.5
   H2O + 2-Acyl-sn-glycero-3-phosphoethanolamine (n-C18:0) <-> H+ + Glycerophosphoethanolamine + ocdca  (cytosol)
   Genes: AU14_RS17510 and AU14_RS06160

63. Lysophospholipase L1 (2-acylglycerophosphoethanolamine, n-C14:0) (periplasm), EC 3.1.1.5
   H2O + 1-Acyl-sn-glycero-3-phosphoethanolamine tetradecanoyl <-> H+ + Glycerophosphoethanolamine + Myristic acid  (cytosol)
   Genes: AU14_RS17510 and AU14_RS06160

64. sn-Glycero-3-phosphoethanolamine glycerophosphohydrolase, EC 3.1.4.2, 3.1.4.46
   H2O + Glycerophosphoethanolamine -> H+ + Glycerol-3-phosphate + Aminoethanol  (cytosol)
   Genes: AU14_RS14390

65. ethanolamine ammonia-lyase (acetaldehyde-forming), EC 4.3.1.7
   Aminoethanol -> NH3 + Acetaldehyde  (cytosol)
   Genes: AU14_RS10610

66. Lysophospholipase L1 (2-acylglycerophosphoethanolamine, n-C16:0) (periplasm), EC 3.1.1.5
   H2O + 1-Acyl-sn-glycero-3-phosphoethanolamine hexadecanoyl <-> H+ + Palmitate + Glycerophosphoethanolamine  (cytosol)
   Genes: AU14_RS17510 and AU14_RS06160

67. Lysophospholipase L1 (2-acylglycerophosphoglycerol, n-C16:0) (periplasm), EC 3.1.1.5
   H2O + 1-Acyl-sn-glycero-3-phosphoglycerol hexadecanoyl <-> H+ + Palmitate + Glycerophosphoglycerol  (cytosol)
   Genes: AU14_RS17510 and AU14_RS06160

68. Lysophospholipase L2 (2-acylglycerophosphoglycerol, n-C16:0), EC 3.1.1.5
   H2O + 2-Acyl-sn-glycero-3-phosphoglycerol hexadecanoyl <-> H+ + Palmitate + Glycerophosphoglycerol  (cytosol)
   Genes: AU14_RS17510 and AU14_RS06160

69. Lysophospholipase L1 (2-acylglycerophosphoglycerol, n-C18:0) (periplasm), EC 3.1.1.5
   H2O + 1-Acyl-sn-glycero-3-phosphoglycerol octadecanoyl <-> H+ + ocdca + Glycerophosphoglycerol  (cytosol)
   Genes: AU14_RS17510 and AU14_RS06160

70. Lysophospholipase L2 (2-acylglycerophosphoglycerol, n-C18:0), EC 3.1.1.5
   H2O + 2-Acyl-sn-glycero-3-phosphoglycerol octadecanoyl <-> H+ + ocdca + Glycerophosphoglycerol  (cytosol)
   Genes: AU14_RS17510 and AU14_RS06160

71. Lysophospholipase L1 (2-acylglycerophosphoglycerol, n-C14:1) (periplasm), EC 3.1.1.5
   H2O + 1-Acyl-sn-glycero-3-phosphoglycerol tetradec-7-enoyl <-> H+ + Glycerophosphoglycerol + tetradecenoate  (cytosol)
   Genes: AU14_RS17510 and AU14_RS06160

72. Lysophospholipase L2 (2-acylglycerophosphoglycerol, n-C14:0), EC 3.1.1.5
   H2O + 2-Acyl-sn-glycero-3-phosphoglycerol tetradecanoyl <-> H+ + Glycerophosphoglycerol + Myristic acid  (cytosol)
   Genes: AU14_RS17510 and AU14_RS06160

73. Lysophospholipase L2 (2-acylglycerophosphoglycerol, n-C18:1), EC 3.1.1.5
   H2O + 2-Acyl-sn-glycero-3-phosphoglycerol octadec-11-enoyl <-> H+ + Glycerophosphoglycerol + octadecenoate  (cytosol)
   Genes: AU14_RS17510 and AU14_RS06160

74. Lysophospholipase L1 (2-acylglycerophosphoglycerol, n-C12:0) (periplasm), EC 3.1.1.5
   H2O + 1-Acyl-sn-glycero-3-phosphoglycerol dodecanoyl <-> H+ + ddca + Glycerophosphoglycerol  (cytosol)
   Genes: AU14_RS17510 and AU14_RS06160

75. Lysophospholipase L1 (2-acylglycerophosphoglycerol, n-C14:0) (periplasm), EC 3.1.1.5
   H2O + 1-Acyl-sn-glycero-3-phosphoglycerol tetradecanoyl <-> H+ + Glycerophosphoglycerol + Myristic acid  (cytosol)
   Genes: AU14_RS17510 and AU14_RS06160

76. Lysophospholipase L1 (2-acylglycerophosphoglycerol, n-C18:1) (periplasm), EC 3.1.1.5
   H2O + 1-Acyl-sn-glycero-3-phosphoglycerol octadec-11-enoyl <-> H+ + Glycerophosphoglycerol + octadecenoate  (cytosol)
   Genes: AU14_RS17510 and AU14_RS06160

77. Lysophospholipase L2 (2-acylglycerophosphoglycerol, n-C16:1), EC 3.1.1.5
   H2O + 2-Acyl-sn-glycero-3-phosphoglycerol hexadec-9-enoyl <-> H+ + Glycerophosphoglycerol + hexadecenoate  (cytosol)
   Genes: AU14_RS17510 and AU14_RS06160

78. Lysophospholipase L2 (2-acylglycerophosphoethanolamine, n-C16:1), EC 3.1.1.5
   H2O + 2-Acyl-sn-glycero-3-phosphoethanolamine hexadec-9-enoyl <-> H+ + Glycerophosphoethanolamine + hexadecenoate  (cytosol)
   Genes: AU14_RS17510 and AU14_RS06160

79. Lysophospholipase L1 (2-acylglycerophosphoethanolamine, n-C14:1) (periplasm), EC 3.1.1.5
   H2O + 1-Acyl-sn-glycero-3-phosphoethanolamine tetradec-7-enoyl <-> H+ + Glycerophosphoethanolamine + tetradecenoate  (cytosol)
   Genes: AU14_RS17510 and AU14_RS06160

80. 1-tetradec-7-enoyl-sn-glycerol 3-phosphate O-acyltransferase (n-C14:1), EC 2.3.1.51
   H+ + Tetradecenoyl-ACP + 1-tetradec-7-enoyl-sn-glycerol 3-phosphate -> ACP + 1,2-ditetradec-7-enoyl-sn-glycerol 3-phosphate  (cytosol)
   Genes: AU14_RS09060 and AU14_RS03845 and AU14_RS07705 and AU14_RS07425 and AU14_RS01070

81. CDP-diacylglycerol synthetase (n-C14:1), EC 2.7.7.41
   CTP + 1,2-ditetradec-7-enoyl-sn-glycerol 3-phosphate <-> PPi + H+ + CDP-1,2-ditetradec-7-enoylglycerol  (cytosol)
   Genes: AU14_RS16215

82. Phosphatidylserine syntase (n-C14:1), EC 2.7.8.8
   L-Serine + CDP-1,2-ditetradec-7-enoylglycerol -> CMP + 2 H+ + phosphatidylserine ditetradec-7-enoyl  (cytosol)
   Genes: AU14_RS13755

83. 1-octadecanoyl-sn-glycerol 3-phosphate O-acyltransferase (n-C18:0), EC 2.3.1.51
   2 H+ + Octadecanoyl-ACP + 1-octadecanoyl-sn-glycerol 3-phosphate -> ACP + 1,2-dioctadecanoyl-sn-glycerol 3-phosphate  (cytosol)
   Genes: AU14_RS09060 and AU14_RS03845 and AU14_RS07705 and AU14_RS07425 and AU14_RS01070

84. CDP-diacylglycerol synthetase (n-C18:0), EC 2.7.7.41
   CTP + 1,2-dioctadecanoyl-sn-glycerol 3-phosphate <-> PPi + H+ + CDP-1,2-dioctadecanoylglycerol  (cytosol)
   Genes: AU14_RS16215

85. Phosphatidylserine syntase (n-C18:0), EC 2.7.8.8
   L-Serine + CDP-1,2-dioctadecanoylglycerol -> CMP + 2 H+ + phosphatidylserine dioctadecanoyl  (cytosol)
   Genes: AU14_RS13755

86. Phosphatidylserine decarboxylase (n-C18:0), EC 4.1.1.65
   2 H+ + phosphatidylserine dioctadecanoyl -> CO2 + phosphatidylethanolamine dioctadecanoyl  (cytosol)

87. sn-Glycero-3-phosphocholine glycerophosphohydrolase, EC 3.1.4.2, 3.1.4.46
   H2O + Glycerophosphocholine -> H+ + Glycerol-3-phosphate + Choline  (cytosol)
   Genes: AU14_RS14390

88. Lysophospholipase L2 (2-acylglycerophosphoglycerol, n-C14:1), EC 3.1.1.5
   H2O + 2-Acyl-sn-glycero-3-phosphoglycerol tetradec-7-enoyl -> H+ + Glycerophosphoglycerol + tetradecenoate  (cytosol)
   Genes: AU14_RS17510 and AU14_RS06160

89. Lysophospholipase L2 (2-acylglycerophosphoethanolamine, n-C14:1), EC 3.1.1.5
   H2O + 2-Acyl-sn-glycero-3-phosphoethanolamine tetradec-7-enoyl -> H+ + Glycerophosphoethanolamine + tetradecenoate  (cytosol)
   Genes: AU14_RS17510 and AU14_RS06160

90. Lysophospholipase L1 (2-acylglycerophosphoethanolamine, n-C18:0) (periplasm), EC 3.1.1.5
   H2O + H+ + L-2-Lysophosphatidylethanolamine -> Glycerophosphoethanolamine + ocdca  (cytosol)
   Genes: AU14_RS17510 and AU14_RS06160

91. Lysophospholipase L2 (2-acylglycerophosphotidate, n-C14:1), EC 3.1.1.5
   H2O + 2-tetradec-7-enoyl-sn-glycerol 3-phosphate -> 2 H+ + Glycerol-3-phosphate + tetradecenoate  (cytosol)
   Genes: AU14_RS17510 and AU14_RS06160

Genes: AU14_RS17510, AU14_RS06160, AU14_RS09060, AU14_RS03845, AU14_RS07705, AU14_RS07425, AU14_RS01070, AU14_RS10610, AU14_RS16215, AU14_RS13755, AU14_RS14390, AU14_RS13570, AU14_RS01695, AU14_RS14150, AU14_RS02510, AU14_RS00800, AU14_RS16465

Subsystem: Glycerophospholipid metabolism